Organism: Chlorocebus sabaeus
Source: Rat Genome Database Pathway Ontology annotations
Evidence codes: ISO sequence orthology

Genes annotated directly: ISO from SMPDB (9):
ABCB1, CYP1A2, CYP2B6, CYP2C19, CYP2C9, CYP3A4, CYP3A5, P2RY12, PON1

Pathway: clopidogrel pharmacodynamics pathway
The pathway of clopidogrel-target interaction and of the biochemical or physiological responses to drug. The drug is an inhibitor of purinergic receptor P2RY12 a G-protein coupled receptor and chemoreceptor for adenosine diphosphate (ADP) receptor. Genetic variations can cause differences in the response of the organism to the drug.
Identifier: PW:0001467
Parent terms: is a clopidogrel drug pathway
